Pathway: Biotin metabolism - Parabacteroides johnsonii
KEGG pathway pjo00780
Organism: Parabacteroides johnsonii (Prokaryotes > Bacteria > Bacteroidota > Parabacteroides)
The steps and any description are KEGG's general ones. This genome's genes are matched to them by orthology.
Class: Metabolism > Metabolism of cofactors and vitamins

Biotin biosynthesis, pimeloyl-ACP/CoA => biotin (module M00123, complete in this genome)
Step 1: Pimeloyl-[acyl-carrier protein] => 8-Amino-7-oxononanoate. Pimeloyl-[acyl-carrier protein] + L-Alanine <=> 8-Amino-7-oxononanoate + Acyl-carrier protein + CO2 (R10124, EC 2.3.1.47). Catalysed by 8-amino-7-oxononanoate synthase: LK449_11175.
Step 2: New starting compound: Pimeloyl-CoA => 8-Amino-7-oxononanoate. Pimeloyl-CoA + L-Alanine <=> 8-Amino-7-oxononanoate + CoA + CO2 (R03210, EC 2.3.1.47). Catalysed by 8-amino-7-oxononanoate synthase: LK449_11175.
Step 3: 8-Amino-7-oxononanoate => 7,8-Diaminononanoate. S-Adenosyl-L-methionine + 8-Amino-7-oxononanoate <=> S-Adenosyl-4-methylthio-2-oxobutanoate + 7,8-Diaminononanoate (R03231, EC 2.6.1.62). Catalysed by adenosylmethionine---8-amino-7-oxononanoate aminotransferase: bioA (LK449_11170).
Step 4: 7,8-Diaminononanoate => Dethiobiotin. ATP + 7,8-Diaminononanoate + CO2 <=> ADP + Orthophosphate + Dethiobiotin (R03182, EC 6.3.3.3). Catalysed by dethiobiotin synthetase: bioD (LK449_11190).
Step 5: Dethiobiotin => Biotin. Dethiobiotin + Sulfur donor + 2 S-Adenosyl-L-methionine + 2 e- + 2 H+ <=> Biotin + 2 L-Methionine + 2 5'-Deoxyadenosine (R01078, EC 2.8.1.6). Catalysed by biotin synthase: bioB (LK449_11165).

Pimeloyl-ACP biosynthesis, BioC-BioH pathway, malonyl-ACP => pimeloyl-ACP (module M00572, partly present)
Step 1: Malonyl-[acyl-carrier protein] => Malonyl-[acp] methyl ester. S-Adenosyl-L-methionine + Malonyl-[acyl-carrier protein] <=> S-Adenosyl-L-homocysteine + Malonyl-[acp] methyl ester (R09543, EC 2.1.1.197). Catalysed by malonyl-CoA O-methyltransferase: bioC (LK449_11185).
Step 2: Malonyl-[acp] methyl ester => 3-Ketoglutaryl-[acp] methyl ester. Malonyl-[acp] methyl ester + Malonyl-[acyl-carrier protein] <=> 3-Ketoglutaryl-[acp] methyl ester + CO2 + Acyl-carrier protein (R10115, EC 2.3.1.179). Catalysed by 3-oxoacyl-[acyl-carrier-protein] synthase II: fabF (LK449_17280).
Step 3: 3-Ketoglutaryl-[acp] methyl ester => 3-Hydroxyglutaryl-[acp] methyl ester. 3-Ketoglutaryl-[acp] methyl ester + NADPH + H+ <=> 3-Hydroxyglutaryl-[acp] methyl ester + NADP+ (R10116, EC 1.1.1.100). Catalysed by 3-oxoacyl-[acyl-carrier protein] reductase: LK449_03385, fabG (LK449_10605).
Step 4: 3-Hydroxyglutaryl-[acp] methyl ester => Enoylglutaryl-[acp] methyl ester. Reaction R10117. No gene is listed for this step.
Step 5: Enoylglutaryl-[acp] methyl ester => Glutaryl-[acp] methyl ester. Enoylglutaryl-[acp] methyl ester + NADPH + H+ <=> Glutaryl-[acp] methyl ester + NADP+ (R10118, EC 1.3.1.10). Catalysed by enoyl-[acyl-carrier protein] reductase I: LK449_15320.
Step 6: Glutaryl-[acp] methyl ester => 3-Ketopimeloyl-[acp] methyl ester. Glutaryl-[acp] methyl ester + Malonyl-[acyl-carrier protein] <=> 3-Ketopimeloyl-[acp] methyl ester + CO2 + Acyl-carrier protein (R10119, EC 2.3.1.179). Catalysed by 3-oxoacyl-[acyl-carrier-protein] synthase II: fabF.
Step 7: 3-Ketopimeloyl-[acp] methyl ester => 3-Hydroxypimeloyl-[acp] methyl ester. 3-Ketopimeloyl-[acp] methyl ester + NADPH + H+ <=> 3-Hydroxypimeloyl-[acp] methyl ester + NADP+ (R10120, EC 1.1.1.100). Catalysed by 3-oxoacyl-[acyl-carrier protein] reductase: LK449_03385, fabG.
Step 8: 3-Hydroxypimeloyl-[acp] methyl ester => Enoylpimeloyl-[acp] methyl ester. Reaction R10121. No gene is listed for this step.
Step 9: Enoylpimeloyl-[acp] methyl ester => Pimeloyl-[acyl-carrier protein] methyl ester. Enoylpimeloyl-[acp] methyl ester + NADPH + H+ <=> Pimeloyl-[acyl-carrier protein] methyl ester + NADP+ (R10122, EC 1.3.1.10). Catalysed by enoyl-[acyl-carrier protein] reductase I: LK449_15320.
Step 10: Pimeloyl-[acyl-carrier protein] methyl ester => Pimeloyl-[acyl-carrier protein]. Pimeloyl-[acyl-carrier protein] methyl ester + H2O <=> Pimeloyl-[acyl-carrier protein] + Methanol (R09725, EC 3.1.1.85). Catalysed by pimeloyl-[acyl-carrier protein] methyl ester esterase: LK449_11180.

Further reactions
- 8-Amino-7-(carboxyamino)nonanoate => Dethiobiotin. 8-Amino-7-(carboxyamino)nonanoate + ATP <=> Dethiobiotin + ADP + Orthophosphate (R12934, EC 6.3.3.3). Catalysed by dethiobiotin synthetase: bioD.
- Biotin => Biotinyl-5'-AMP. ATP + Biotin <=> Diphosphate + Biotinyl-5'-AMP (R01074, EC 6.3.4.15). Catalysed by BirA family transcriptional regulator, biotin operon repressor / biotin---[acetyl-CoA-carboxylase] ligase: LK449_15060.
- Biotinyl-5'-AMP => Holo-[carboxylase]. Biotinyl-5'-AMP + Apo-[carboxylase] <=> AMP + Holo-[carboxylase] (R05145, EC 6.3.4.15). Catalysed by BirA family transcriptional regulator, biotin operon repressor / biotin---[acetyl-CoA-carboxylase] ligase: LK449_15060.

Modules complete in this genome
- Biotin biosynthesis, pimeloyl-ACP/CoA => biotin (M00123)
